Murein Recycling in Pseudooceanicola batsensis HTCC2597
Subsystem of EMBL GEMs Pseudooceanicola batsensis HTCC2597, a genome-scale metabolic model of Pseudooceanicola batsensis HTCC2597. It holds 16 reactions and 16 genes.
The model file names no subsystems; reactions are grouped by the subsystem or pathway that their identifiers have in BiGG, VMH, KEGG or MetaCyc, so a group may be only a fragment of its pathway.

reaction | equation | compartment | EC | gene rule | PMID
Murein D,D-endopeptidase (murein5px4p) (periplasm) | H2O + Two disacharide linked murein units, pentapeptide crosslinked tetrapeptide (A2pm->D-ala) (middle of chain) → Two linked disacharide pentapeptide and tetrapeptide murein units (uncrosslinked, middle of chain) | periplasm | - | WP_009807026.1 or WP_009807192.1 | -
Murein D,D-endopeptidase (murein4px4px4p) (periplasm) | H2O + Three disacharide linked murein units (tetrapeptide crosslinked tetrapeptide (A2pm->D-ala) & tetrapeptide corsslinked tetrapeptide (A2pm->D-ala)) (middle of chain) → Three disacharide linked murein units (tetrapeptide crosslinked tetrapeptide (A2pm->D-ala), one uncrosslinked tetrapaptide) (middle of chain) | periplasm | - | WP_009807026.1 or WP_009807192.1 | -
Murein lytic transglycosylase (murein4px4p4p) (periplasm) | Three disacharide linked murein units (tetrapeptide crosslinked tetrapeptide (A2pm->D-ala), one uncrosslinked tetrapaptide) (middle of chain) → N-Acetyl-D-glucosamine(anhydrous)N-Acetylmuramyl-tetrapeptide + Two disacharide linked murein units, tetrapeptide corsslinked tetrapeptide (A2pm->D-ala) (middle of chain) | periplasm | - | WP_009804201.1 or WP_009806634.1 or WP_009806741.1 or WP_009807112.1 or WP_040609404.1 or WP_086000829.1 | -
N-Acetyl-D-glucosamine(anhydrous)N-Acetylmuramyl-tetrapeptide amidase (periplasm) | N-Acetyl-D-glucosamine(anhydrous)N-Acetylmuramyl-tetrapeptide + H2O → L-alanine-D-glutamate-meso-2,6-diaminoheptanedioate-D-alanine + N-Acetyl-D-glucosamine(anhydrous)N-Acetylmuramic acid | periplasm | - | WP_009807207.1 | -
Tetrapeptide L,D-carboxypeptidase (periplasm) | L-alanine-D-glutamate-meso-2,6-diaminoheptanedioate-D-alanine + H2O → L-alanine-D-glutamate-meso-2,6-diaminoheptanedioate + D-Alanine | periplasm | - | - | -
Tripeptide (LalaDgluMdap) transport via ABC system (periplasm) | ATP [cytosol] + H2O [cytosol] + L-alanine-D-glutamate-meso-2,6-diaminoheptanedioate [periplasm] → L-alanine-D-glutamate-meso-2,6-diaminoheptanedioate [cytosol] + ADP [cytosol] + H+ [cytosol] + Phosphate [cytosol] | several | - | - | -
L-alanyl-gamma-D-glutamyl-meso-diaminopimelate hydrolase | L-alanine-D-glutamate-meso-2,6-diaminoheptanedioate + H2O → Meso-2,6-Diaminoheptanedioate + L-alanine-D-glutamate | cytosol | - | - | -
L-alanyl-gamma-glutamate epimerase | L-alanine-D-glutamate ⇌ L-alanine-L-glutamate | cytosol | 5.1.1.20 | WP_040609885.1 | -
L-alanyl-gamma-L-glutamate peptidase | L-alanine-L-glutamate + H2O → L-Alanine + L-Glutamate | cytosol | 3.4.13.18 | - | -
Murein D,D-endopeptidase (murein4px4p) (periplasm) | H2O + Two disacharide linked murein units, tetrapeptide corsslinked tetrapeptide (A2pm->D-ala) (middle of chain) → Two linked disacharide tetrapeptide murein units (uncrosslinked, middle of chain) | periplasm | - | WP_009807026.1 or WP_009807192.1 | -
Murein lytic transglycosylase (murein4p4p) (periplasm) | Two linked disacharide tetrapeptide murein units (uncrosslinked, middle of chain) → 2 N-Acetyl-D-glucosamine(anhydrous)N-Acetylmuramyl-tetrapeptide | periplasm | - | WP_009804201.1 or WP_009806634.1 or WP_009806741.1 or WP_009807112.1 or WP_040609404.1 or WP_086000829.1 | -
Murein L,D-endopeptidase (murein3px3p) (periplasm) | H2O + Two disacharide linked murein units, tripeptide crosslinked tripeptide (A2pm->A2pm) (middle of chain) → Two linked disacharide tripeptide murein units (uncrosslinked, middle of chain) | periplasm | - | WP_007803467.1 or WP_009805534.1 or WP_009805758.1 or WP_009806466.1 or WP_009806467.1 or WP_040609147.1 | -
Murein lytic transglycosylase (murein3p3p) (periplasm) | Two linked disacharide tripeptide murein units (uncrosslinked, middle of chain) → 2 N-Acetyl-D-glucosamine(anhydrous)N-Acetylmuramyl-tripeptide | periplasm | - | WP_009804201.1 or WP_009806634.1 or WP_009806741.1 or WP_009807112.1 or WP_040609404.1 or WP_086000829.1 | -
N-Acetyl-D-glucosamine(anhydrous)N-Acetylmuramyl-tripeptide amidase (periplasm) | N-Acetyl-D-glucosamine(anhydrous)N-Acetylmuramyl-tripeptide + H2O → L-alanine-D-glutamate-meso-2,6-diaminoheptanedioate + N-Acetyl-D-glucosamine(anhydrous)N-Acetylmuramic acid | periplasm | - | WP_009807207.1 | -
Murein L,D-endopeptidase (murein5px3p) (periplasm) | H2O + Two disacharide linked murein units, pentapeptide corsslinked tripeptide (A2pm->A2pm) (middle of chain) → Two linked disacharide pentapeptide and tripeptide murein units (uncrosslinked, middle of chain) | periplasm | - | WP_007803467.1 or WP_009805534.1 or WP_009805758.1 or WP_009806466.1 or WP_009806467.1 or WP_040609147.1 | -
Murein lytic transglycosylase (murein4p3p) (periplasm) | Two linked disacharide tetrapeptide and tripeptide murein units (uncrosslinked, middle of chain) → N-Acetyl-D-glucosamine(anhydrous)N-Acetylmuramyl-tripeptide + N-Acetyl-D-glucosamine(anhydrous)N-Acetylmuramyl-tetrapeptide | periplasm | - | WP_009804201.1 or WP_009806634.1 or WP_009806741.1 or WP_009807112.1 or WP_040609404.1 or WP_086000829.1 | -

Genes: WP_009807207.1, WP_040609885.1, WP_009807026.1, WP_009807192.1, WP_007803467.1, WP_009805534.1, WP_009805758.1, WP_009806466.1, WP_009806467.1, WP_040609147.1, WP_009804201.1, WP_009806634.1, WP_009806741.1, WP_009807112.1, WP_040609404.1, WP_086000829.1